DTTP biosynthesis in Lautropia mirabilis ATCC 51599

Class: Pyrimidine metabolism. Proteins placed by automatic annotation (unreviewed entries).

Member: thymidylate synthase (EC 2.1.1.45). Genes: thyA (HMPREF0551_1162, E7RWV0)
  dUMP + (6R)-5,10-methylene-5,6,7,8-tetrahydrofolate = 7,8-dihydrofolate + dTMP [RHEA:12104]
